Pathway: Histidine metabolism - Alicyclobacillus mengziensis
KEGG pathway afx00340
Organism: Alicyclobacillus mengziensis (Prokaryotes > Bacteria > Bacilli > Alicyclobacillus)
Genes are placed on KEGG's reference pathway by orthology. The organism may not use every step.
Class: Metabolism > Amino acid metabolism

Histidine degradation, histidine => N-formiminoglutamate => glutamate (module M00045, complete in this genome)
Step 1: L-Histidine => Urocanate. L-Histidine <=> Urocanate + Ammonia (R01168, EC 4.3.1.3). Catalysed by histidine ammonia-lyase: hutH (JZ786_21395).
Step 2: Urocanate => 4-Imidazolone-5-propanoate. 4-Imidazolone-5-propanoate <=> Urocanate + H2O (R02914, EC 4.2.1.49). Catalysed by urocanate hydratase: hutU (JZ786_21410).
Step 3: 4-Imidazolone-5-propanoate => N-Formimino-L-glutamate. 4-Imidazolone-5-propanoate + H2O <=> N-Formimino-L-glutamate (R02288, EC 3.5.2.7). Catalysed by imidazolonepropionase: JZ786_21405.
Step 4: N-Formimino-L-glutamate => N-Formyl-L-glutamate. Reaction R02286. No gene is listed for this step.
Step 5: N-Formyl-L-glutamate => L-Glutamate. Reaction R00525. No gene is listed for this step.
Alternative to steps 4-5: N-Formimino-L-glutamate => L-Glutamate. N-Formimino-L-glutamate + H2O <=> L-Glutamate + Formamide (R02285, EC 3.5.3.8). Catalysed by formiminoglutamase: hutG (JZ786_21400).

Histidine biosynthesis, PRPP => histidine (module M00026, partly present)
Step 1: 5-Phospho-alpha-D-ribose 1-diphosphate <=> 1-(5-Phospho-D-ribosyl)-ATP. 1-(5-Phospho-D-ribosyl)-ATP + Diphosphate <=> ATP + 5-Phospho-alpha-D-ribose 1-diphosphate (R01071, EC 2.4.2.17). Catalysed by ATP phosphoribosyltransferase: JZ786_08795; ATP phosphoribosyltransferase regulatory subunit: JZ786_08790.
Step 2: 1-(5-Phospho-D-ribosyl)-ATP => Phosphoribosyl-AMP. 1-(5-Phospho-D-ribosyl)-ATP + H2O <=> Phosphoribosyl-AMP + Diphosphate (R04035, EC 3.6.1.31). Catalysed by phosphoribosyl-AMP cyclohydrolase / phosphoribosyl-ATP pyrophosphohydrolase: hisE (JZ786_08825).
Step 3: Phosphoribosyl-AMP => 5-(5-Phospho-D-ribosylaminoformimino)-1-(5-phosphoribosyl)-imidazole-4-carboxamide. Phosphoribosyl-AMP + H2O <=> 5-(5-Phospho-D-ribosylaminoformimino)-1-(5-phosphoribosyl)-imidazole-4-carboxamide (R04037, EC 3.5.4.19). Catalysed by phosphoribosyl-AMP cyclohydrolase / phosphoribosyl-ATP pyrophosphohydrolase: hisE.
Step 4: 5-(5-Phospho-D-ribosylaminoformimino)-1-(5-phosphoribosyl)-imidazole-4-carboxamide <=> N-(5'-Phospho-D-1'-ribulosylformimino)-5-amino-1-(5''-phospho-D-ribosyl)-4-imidazolecarboxamide (R04640, EC 5.3.1.16). Catalysed by phosphoribosylformimino-5-aminoimidazole carboxamide ribotide isomerase: hisA (JZ786_08815).
Step 5: N-(5'-Phospho-D-1'-ribulosylformimino)-5-amino-1-(5''-phospho-D-ribosyl)-4-imidazolecarboxamide => D-erythro-1-(Imidazol-4-yl)glycerol 3-phosphate. N-(5'-Phospho-D-1'-ribulosylformimino)-5-amino-1-(5''-phospho-D-ribosyl)-4-imidazolecarboxamide + L-Glutamine <=> D-erythro-1-(Imidazol-4-yl)glycerol 3-phosphate + 1-(5'-Phosphoribosyl)-5-amino-4-imidazolecarboxamide + L-Glutamate (R04558, EC 4.3.2.10). Catalysed by imidazole glycerol-phosphate synthase subunit HisF: hisF (JZ786_08820); imidazole glycerol-phosphate synthase subunit HisH: hisH (JZ786_08810).
Step 6: D-erythro-1-(Imidazol-4-yl)glycerol 3-phosphate => 3-(Imidazol-4-yl)-2-oxopropyl phosphate. D-erythro-1-(Imidazol-4-yl)glycerol 3-phosphate <=> 3-(Imidazol-4-yl)-2-oxopropyl phosphate + H2O (R03457, EC 4.2.1.19). Catalysed by imidazoleglycerol-phosphate dehydratase: hisB (JZ786_08805).
Step 7: 3-(Imidazol-4-yl)-2-oxopropyl phosphate <=> L-Histidinol phosphate. L-Histidinol phosphate + 2-Oxoglutarate <=> 3-(Imidazol-4-yl)-2-oxopropyl phosphate + L-Glutamate (R03243, EC 2.6.1.9). Catalysed by histidinol-phosphate aminotransferase: JZ786_04775, hisC (JZ786_15620).
Step 8: L-Histidinol phosphate => L-Histidinol. Reaction R03013. No gene is listed for this step.
Step 9: L-Histidinol => L-Histidinal. L-Histidinol + NAD+ <=> L-Histidinal + NADH + H+ (R03012, EC 1.1.1.23). Catalysed by histidinol dehydrogenase: hisD (JZ786_08800).
Step 10: L-Histidinal => L-Histidine. L-Histidinal + H2O + NAD+ <=> L-Histidine + NADH + H+ (R01163, EC 1.1.1.23). Catalysed by histidinol dehydrogenase: hisD.

Further reactions
Imidazole-4-acetaldehyde => Imidazole-4-acetate. Imidazole-4-acetaldehyde + NAD+ + H2O <=> Imidazole-4-acetate + NADH + H+ (R04065, EC 1.2.1.3). Catalysed by aldehyde dehydrogenase (NAD+): JZ786_10680, JZ786_13230.

Modules complete in this genome
Histidine degradation, histidine => N-formiminoglutamate => glutamate (M00045)
